EMBL GEMs Paenarthrobacter aurescens TC1: Pyruvate metabolism
Organism: Paenarthrobacter aurescens TC1
11 reactions and 10 genes.
The model file names no subsystems; reactions are grouped by the subsystem or pathway that their identifiers have in BiGG, VMH, KEGG or MetaCyc, so a group may be only a fragment of its pathway.

1. Acetyl-CoA synthetase, EC 6.2.1.1
   Acetate + ATP + CoA => Acetyl-CoA + AMP + Diphosphate  (cytosol)
   Genes: WP_011775975.1 or WP_052295538.1

2. Phosphotransacetylase, EC 2.3.1.8
   Acetyl-CoA + Phosphate <=> Acetyl phosphate + CoA  (cytosol)

3. Succinyl-CoA:acetate CoA transferase, EC 2.8.3.18
   Acetate + Succinyl-CoA <=> Acetyl-CoA + Succinate  (cytosol)
   Genes: WP_052295587.1

4. (S)-Malate:(acceptor) oxidoreductase, EC 1.1.5.4
   FAD + L-Malate => FADH2 + Oxaloacetate  (cytosol)
   Genes: WP_081589143.1

5. D-Lactaldehyde NAD+ oxidoreductase (glutathione-formylating)
   Reduced glutathione + D-Lactaldehyde + NAD+ <=> H+ + (R)-S-Lactoylglutathione + NADH  (cytosol)
   Genes: WP_043807263.1

6. D-lactate dehydrogenase, EC 1.1.1.28
   D-Lactate + NAD+ <=> H+ + NADH + Pyruvate  (cytosol)

7. Pyruvate flavodoxin oxidoreductase, EC 1.2.7.-, 1.2.7.1
   CoA + H+ + Pyruvate + Flavodoxin (oxidized) - obsolete => Acetyl-CoA + CO2 + Flavodoxin (reduced) - obsolete  (cytosol)
   Genes: WP_011773003.1 and WP_011774866.1

8. Pyruvate Oxidase (2)
   H+ + H2O + 1.5 O2 + Phosphate + Pyruvate => Acetyl phosphate + CO2 + 2 Hydrogen peroxide  (cytosol)
   Genes: WP_011773120.1

9. Pyruvate decarboxylase, EC 4.1.1.1
   H+ + Pyruvate => Acetaldehyde + CO2  (cytosol)
   Genes: WP_043807263.1

10. Alcohol dehydrogenase  reverse rxn  acetaldehyde   ethanol, EC 1.1.1.71
   Acetaldehyde + H+ + NADH => Ethanol + NAD+  (cytosol)
   Genes: WP_043806599.1

11. Alcohol dehydrogenase (ethanol), EC 1.1.1.71
   Ethanol + NAD+ <=> Acetaldehyde + H+ + NADH  (cytosol)
   Genes: WP_011773405.1 or WP_043806599.1 or WP_043807263.1